Pathway: Aminoacyl-tRNA biosynthesis - Trinickia caryophylli
KEGG pathway tcar00970
Organism: Trinickia caryophylli (Prokaryotes > Bacteria > Betaproteobacteria > Trinickia)
Projected from a reference pathway through KEGG orthologs, so not all of it need apply to this organism.
Class: Genetic Information Processing > Translation

Reactions:
L-Tyrosine => L-Tyrosyl-tRNA(Tyr). ATP + L-Tyrosine + tRNA(Tyr) <=> AMP + Diphosphate + L-Tyrosyl-tRNA(Tyr) (R02918, EC 6.1.1.1). Catalysed by tyrosyl-tRNA synthetase: tyrS (U0034_06405).
L-Alanine => L-Alanyl-tRNA. ATP + L-Alanine + tRNA(Ala) <=> AMP + Diphosphate + L-Alanyl-tRNA (R03038, EC 6.1.1.7). Catalysed by alanyl-tRNA synthetase: alaS (U0034_17080).
L-Arginine => L-Arginyl-tRNA(Arg). ATP + L-Arginine + tRNA(Arg) <=> AMP + Diphosphate + L-Arginyl-tRNA(Arg) (R03646, EC 6.1.1.19). Catalysed by arginyl-tRNA synthetase: argS (U0034_11615).
L-Asparaginyl-tRNA(Asn) => L-Aspartyl-tRNA(Asn). L-Asparaginyl-tRNA(Asn) + L-Glutamate + Orthophosphate + ADP <=> L-Aspartyl-tRNA(Asn) + L-Glutamine + ATP + H2O (R04212, EC 6.3.5.6). Catalysed by aspartyl-tRNA(Asn)/glutamyl-tRNA(Gln) amidotransferase subunit A: U0034_04145, gatA (U0034_10670); aspartyl-tRNA(Asn)/glutamyl-tRNA(Gln) amidotransferase subunit B: gatB (U0034_10675); aspartyl-tRNA(Asn)/glutamyl-tRNA(Gln) amidotransferase subunit C: gatC (U0034_10665).
L-Cysteine => L-Cysteinyl-tRNA(Cys). ATP + L-Cysteine + tRNA(Cys) <=> AMP + Diphosphate + L-Cysteinyl-tRNA(Cys) (R03650, EC 6.1.1.16). Catalysed by cysteinyl-tRNA synthetase: cysS (U0034_02450).
L-Glutamine => Glutaminyl-tRNA. ATP + L-Glutamine + tRNA(Gln) <=> AMP + Diphosphate + Glutaminyl-tRNA (R03652, EC 6.1.1.18). Catalysed by glutaminyl-tRNA synthetase: U0034_17055.
Glutaminyl-tRNA => L-Glutamyl-tRNA(Gln). Glutaminyl-tRNA + L-Glutamate + Orthophosphate + ADP <=> L-Glutamyl-tRNA(Gln) + L-Glutamine + ATP + H2O (R03905, EC 6.3.5.7). Catalysed by aspartyl-tRNA(Asn)/glutamyl-tRNA(Gln) amidotransferase subunit A: U0034_04145, gatA; aspartyl-tRNA(Asn)/glutamyl-tRNA(Gln) amidotransferase subunit B: gatB; aspartyl-tRNA(Asn)/glutamyl-tRNA(Gln) amidotransferase subunit C: gatC.
Glycine => Glycyl-tRNA(Gly). ATP + Glycine + tRNA(Gly) <=> AMP + Diphosphate + Glycyl-tRNA(Gly) (R03654, EC 6.1.1.14). Catalysed by glycyl-tRNA synthetase alpha chain: glyQ (U0034_12670); glycyl-tRNA synthetase beta chain: glyS (U0034_12665).
L-Histidine => L-Histidyl-tRNA(His). ATP + L-Histidine + tRNA(His) <=> AMP + Diphosphate + L-Histidyl-tRNA(His) (R03655, EC 6.1.1.21). Catalysed by histidyl-tRNA synthetase: hisS (U0034_00030).
L-Isoleucine => L-Isoleucyl-tRNA(Ile). ATP + L-Isoleucine + tRNA(Ile) <=> AMP + Diphosphate + L-Isoleucyl-tRNA(Ile) (R03656, EC 6.1.1.5). Catalysed by isoleucyl-tRNA synthetase: ileS (U0034_13970).
L-Leucine => L-Leucyl-tRNA. ATP + L-Leucine + tRNA(Leu) <=> AMP + Diphosphate + L-Leucyl-tRNA (R03657, EC 6.1.1.4). Catalysed by leucyl-tRNA synthetase: leuS (U0034_06545).
L-Lysine => L-Lysyl-tRNA. ATP + L-Lysine + tRNA(Lys) <=> AMP + Diphosphate + L-Lysyl-tRNA (R03658, EC 6.1.1.6). Catalysed by lysyl-tRNA synthetase, class II: lysS (U0034_02750).
L-Methionine => L-Methionyl-tRNA. ATP + L-Methionine + tRNA(Met) <=> AMP + Diphosphate + L-Methionyl-tRNA (R03659, EC 6.1.1.10). Catalysed by methionyl-tRNA synthetase: metG (U0034_14465).
L-Methionyl-tRNA + 10-Formyltetrahydrofolate <=> Tetrahydrofolate + N-Formylmethionyl-tRNA (R03940, EC 2.1.2.9). Catalysed by methionyl-tRNA formyltransferase: fmt (U0034_10575), U0034_19160.
L-Phenylalanine => L-Phenylalanyl-tRNA(Phe). ATP + L-Phenylalanine + tRNA(Phe) <=> AMP + Diphosphate + L-Phenylalanyl-tRNA(Phe) (R03660, EC 6.1.1.20). Catalysed by phenylalanyl-tRNA synthetase alpha chain: pheS (U0034_03730); phenylalanyl-tRNA synthetase beta chain: pheT (U0034_03725).
L-Proline => L-Prolyl-tRNA(Pro). ATP + L-Proline + tRNA(Pro) <=> AMP + Diphosphate + L-Prolyl-tRNA(Pro) (R03661, EC 6.1.1.15). Catalysed by prolyl-tRNA synthetase: U0034_06810.
L-Serine => L-Seryl-tRNA(Ser). ATP + L-Serine + tRNA(Ser) <=> AMP + Diphosphate + L-Seryl-tRNA(Ser) (R03662, EC 6.1.1.11). Catalysed by seryl-tRNA synthetase: serS (U0034_26795), serS (U0034_04460).
L-Threonine => L-Threonyl-tRNA(Thr). ATP + L-Threonine + tRNA(Thr) <=> AMP + Diphosphate + L-Threonyl-tRNA(Thr) (R03663, EC 6.1.1.3). Catalysed by threonyl-tRNA synthetase: thrS (U0034_03750).
L-Tryptophan => L-Tryptophanyl-tRNA(Trp). ATP + L-Tryptophan + tRNA(Trp) <=> AMP + Diphosphate + L-Tryptophanyl-tRNA(Trp) (R03664, EC 6.1.1.2). Catalysed by tryptophanyl-tRNA synthetase: U0034_02645, trpS (U0034_03335).
L-Valine => L-Valyl-tRNA(Val). ATP + L-Valine + tRNA(Val) <=> AMP + Diphosphate + L-Valyl-tRNA(Val) (R03665, EC 6.1.1.9). Catalysed by valyl-tRNA synthetase: U0034_17250.
L-Aspartate => L-Aspartyl-tRNA(Asp). tRNA(Asp) + L-Aspartate + ATP <=> L-Aspartyl-tRNA(Asp) + Diphosphate + AMP (R05577, EC 6.1.1.12). Catalysed by aspartyl-tRNA synthetase: aspS (U0034_12545).
L-Glutamate => L-Glutamyl-tRNA(Glu). tRNA(Glu) + L-Glutamate + ATP <=> L-Glutamyl-tRNA(Glu) + Diphosphate + AMP (R05578, EC 6.1.1.17). Catalysed by glutamyl-tRNA synthetase: gltX (U0034_02080).
L-Serine => L-Seryl-tRNA(Sec). ATP + L-Serine + tRNA(Sec) <=> AMP + Diphosphate + L-Seryl-tRNA(Sec) (R08218, EC 6.1.1.11). Catalysed by seryl-tRNA synthetase: serS.
L-Seryl-tRNA(Sec) => L-Selenocysteinyl-tRNA(Sec). L-Seryl-tRNA(Sec) + Selenophosphoric acid <=> L-Selenocysteinyl-tRNA(Sec) + Orthophosphate (R08219, EC 2.9.1.1). Catalysed by L-seryl-tRNA(Ser) seleniumtransferase: selA (U0034_25240).

Other genes on the map:
U0034_02075: tRNA-Ala [K14218]
U0034_07025: tRNA-Ala [K14218]
U0034_04305: tRNA-Arg [K14219]
U0034_14800: tRNA-Arg [K14219]
U0034_15785: tRNA-Asn [K14220]
U0034_04125: tRNA-Cys [K14222]
U0034_01955: tRNA-Glu [K14224]
U0034_04730: tRNA-Gly [K14225]
U0034_04130: tRNA-Gly [K14225]
U0034_04135: tRNA-Gly [K14225]
U0034_07030: tRNA-Ile [K14227]
U0034_18555: tRNA-Leu [K14228]
U0034_18770: tRNA-Leu [K14228]
U0034_14270: tRNA-Leu [K14228]
U0034_15425: tRNA-Leu [K14228]
U0034_27335: tRNA-Ile [K14230]
U0034_02905: tRNA-Met [K14230]
U0034_18885: tRNA-Met [K14230]
U0034_13040: tRNA-Met [K14230]
U0034_10610: tRNA-Phe [K14231]
U0034_03890: tRNA-Pro [K14232]
U0034_02425: tRNA-Ser [K14233]
U0034_03340: tRNA-Ser [K14233]
U0034_04350: tRNA-Ser [K14233]
U0034_04020: tRNA-Val [K14237]
